2-dehydro-3-deoxy-D-gluconate degradation in Rahnella contaminans

Class: Carbohydrate acid metabolism. Proteins placed by automatic annotation (unreviewed entries).

Sub-pathway: D-glyceraldehyde 3-phosphate and pyruvate from 2-dehydro-3-deoxy-D-gluconate
Step 2 of 2: 2-dehydro-3-deoxy-phosphogluconate aldolase (EC 4.1.2.14); 2-dehydro-3-deoxy-phosphogluconate/2-dehydro-3-deoxy-6-phosphogalactonate aldolase (EC 4.1.2.55). Genes: GW579_04475 (A0A6M2B0W6), GW579_04025 (A0A6M2B1K4)
  2-dehydro-3-deoxy-6-phospho-D-gluconate = D-glyceraldehyde 3-phosphate + pyruvate [RHEA:17089]
